GMP biosynthesis via salvage pathway in Ochrobactrum soli

Class: Purine metabolism. Proteins placed by automatic annotation (unreviewed entries).

Sub-pathway: GMP from guanine
Step 1 of 1: hypoxanthine phosphoribosyltransferase (EC 2.4.2.8); xanthine phosphoribosyltransferase (EC 2.4.2.22). Genes: gpt (HKX02_15480, A0A2P9HMY2)
  GMP + diphosphate = guanine + 5-phospho-alpha-D-ribose 1-diphosphate [RHEA:25424]
  IMP + diphosphate = hypoxanthine + 5-phospho-alpha-D-ribose 1-diphosphate [RHEA:17973]
  XMP + diphosphate = xanthine + 5-phospho-alpha-D-ribose 1-diphosphate [RHEA:10800]
